Organism: Pseudofrankia inefficax. Proteins placed by automatic annotation (unreviewed entries).

Sub-pathway: chorismate from D-erythrose 4-phosphate and phosphoenolpyruvate
Step 1 of 7: 3-deoxy-7-phosphoheptulonate synthase (EC 2.5.1.54). Genes: FraEuI1c_1821 (E3JBK5)
  D-erythrose 4-phosphate + phosphoenolpyruvate + H2O = 7-phospho-2-dehydro-3-deoxy-D-arabino-heptonate + phosphate [RHEA:14717]
Step 2 of 7: 3-dehydroquinate synthase (EC 4.2.3.4). Genes: aroB (FraEuI1c_1672, E3JA27)
  7-phospho-2-dehydro-3-deoxy-D-arabino-heptonate = 3-dehydroquinate + phosphate [RHEA:21968]
Step 3 of 7: 3-dehydroquinate dehydratase (EC 4.2.1.10). Genes: aroQ (FraEuI1c_1673, E3JA28)
  3-dehydroquinate = 3-dehydroshikimate + H2O [RHEA:21096]
Step 5 of 7: shikimate kinase (EC 2.7.1.71). Genes: aroK (FraEuI1c_1671, E3JA26)
  shikimate + ATP = 3-phosphoshikimate + ADP + H(+) [RHEA:13121]
Step 6 of 7: 3-phosphoshikimate 1-carboxyvinyltransferase (EC 2.5.1.19). Genes: aroA (FraEuI1c_0791, E3IUY9)
  3-phosphoshikimate + phosphoenolpyruvate = 5-O-(1-carboxyvinyl)-3-phosphoshikimate + phosphate [RHEA:21256]
Step 7 of 7: chorismate synthase (EC 4.2.3.5). Genes: aroC (FraEuI1c_1670, E3J8Z4)
  5-O-(1-carboxyvinyl)-3-phosphoshikimate = chorismate + phosphate [RHEA:21020]

Pathway: chorismate biosynthesis (metabolic intermediate biosynthesis) in Pseudofrankia inefficax.
